# beta-Lactam resistance - Arthrobacter polaris
KEGG pathway apoa01501
Organism: Arthrobacter polaris (Prokaryotes > Bacteria > Actinomycetota > Arthrobacter)
Derived from the reference map by orthology, which does not show that the pathway is active here.
Only part of this genome's gene assignments is listed here.
Class: Human Diseases > Drug resistance: antimicrobial

Interactions and regulation (reference wiring, genes placed by orthology)
beta-Lactam antibiotics inhibits J0916_04535 [ftsI].
beta-Lactam antibiotics indirectly activates J0916_11270 [oppA]/J0916_11265 [oppB]/J0916_11255 [oppF].
J0916_11270 [oppA]/J0916_11265 [oppB]/J0916_11255 [oppF] indirectly activates J0916_09960 [nagZ]/J0916_13195 [nagZ].

Genes
J0916_09960: glycoside hydrolase family 3 protein [K01207; EC 3.2.1.52]
J0916_13195: glycoside hydrolase family 3 protein [K01207; EC 3.2.1.52]
J0916_04535: penicillin-binding protein 2 [K03587; EC 3.4.16.4]
J0916_11255: ABC transporter ATP-binding protein [K10823]
J0916_11270: ABC transporter substrate-binding protein [K15580]
J0916_11265: ABC transporter permease [K15581]
